Pathway: D-Amino acid metabolism - Thermus brevis PS18
KEGG pathway tbf00470
Organism: Thermus brevis PS18
Projected from a reference pathway through KEGG orthologs, so not all of it need apply to this organism.
Only part of this genome's gene assignments is listed here.
Class: Metabolism > Metabolism of other amino acids

Reactions
D-Alanine => D-Alanyl-D-alanine. ATP + 2 D-Alanine <=> ADP + Orthophosphate + D-Alanyl-D-alanine (R01150, EC 6.3.2.4). Catalysed by D-alanine-D-alanine ligase: ddl (KQ693_12165).
L-Glutamate <=> D-Glutamate (R00260, EC 5.1.1.3). Catalysed by glutamate racemase: murI (KQ693_01665).
